Organism: Galdieria sulphuraria
Source: MapMan bin assignment (Mercator4 X4, Ensembl Plants 39)

Genes assigned to this bin (1):
- Gasu_58840 (V-type H+-transporting ATPase subunit a)

MapMan bin: External stimuli response > salinity > SOS (Salt Overly Sensitive) signalling pathway > SOS4 pyridoxal kinase
Identifier: 26.5.1.3
Parent bin: External stimuli response > salinity > SOS (Salt Overly Sensitive) signalling pathway
